Lysine biosynthesis - Aliivibrio salmonicida
KEGG pathway vsa00300
Organism: Aliivibrio salmonicida (Prokaryotes > Bacteria > other Gammaproteobacteria > Aliivibrio)
Genes are placed on KEGG's reference pathway by orthology. The organism may not use every step.
Class: Metabolism > Amino acid metabolism

Lysine biosynthesis, succinyl-DAP pathway, aspartate => lysine (module M00016, complete in this genome):
(1) L-Aspartate => 4-Phospho-L-aspartate. ATP + L-Aspartate <=> ADP + 4-Phospho-L-aspartate (R00480, EC 2.7.2.4). Catalysed by aspartate kinase: lysC (VSAL_I0636); bifunctional aspartokinase / homoserine dehydrogenase 1: thrA (VSAL_I2556); bifunctional aspartokinase / homoserine dehydrogenase 2: metL (VSAL_I2748).
(2) 4-Phospho-L-aspartate => L-Aspartate 4-semialdehyde. L-Aspartate 4-semialdehyde + Orthophosphate + NADP+ <=> 4-Phospho-L-aspartate + NADPH + H+ (R02291, EC 1.2.1.11). Catalysed by aspartate-semialdehyde dehydrogenase: asd (VSAL_I1073), VSAL_I2159.
(3) L-Aspartate 4-semialdehyde => (2S,4S)-4-Hydroxy-2,3,4,5-tetrahydrodipicolinate. L-Aspartate 4-semialdehyde + Pyruvate <=> (2S,4S)-4-Hydroxy-2,3,4,5-tetrahydrodipicolinate + H2O (R10147, EC 4.3.3.7). Catalysed by 4-hydroxy-tetrahydrodipicolinate synthase: dapA (VSAL_I2379).
(4) (2S,4S)-4-Hydroxy-2,3,4,5-tetrahydrodipicolinate => 2,3,4,5-Tetrahydrodipicolinate. 2,3,4,5-Tetrahydrodipicolinate + NAD+ + H2O <=> (2S,4S)-4-Hydroxy-2,3,4,5-tetrahydrodipicolinate + NADH + H+ (R04198, EC 1.17.1.8). Catalysed by 4-hydroxy-tetrahydrodipicolinate reductase: dapB (VSAL_I0584). Alternatively: 2,3,4,5-Tetrahydrodipicolinate + NADP+ + H2O <=> (2S,4S)-4-Hydroxy-2,3,4,5-tetrahydrodipicolinate + NADPH + H+ (R04199, EC 1.17.1.8). Catalysed by 4-hydroxy-tetrahydrodipicolinate reductase: dapB.
(5) 2,3,4,5-Tetrahydrodipicolinate => N-Succinyl-2-L-amino-6-oxoheptanedioate. Succinyl-CoA + 2,3,4,5-Tetrahydrodipicolinate + H2O <=> CoA + N-Succinyl-2-L-amino-6-oxoheptanedioate (R04365, EC 2.3.1.117). Catalysed by 2,3,4,5-tetrahydropyridine-2,6-dicarboxylate N-succinyltransferase: dapD (VSAL_I0675).
(6) N-Succinyl-2-L-amino-6-oxoheptanedioate <=> N-Succinyl-LL-2,6-diaminoheptanedioate. N-Succinyl-LL-2,6-diaminoheptanedioate + 2-Oxoglutarate <=> N-Succinyl-2-L-amino-6-oxoheptanedioate + L-Glutamate (R04475, EC 2.6.1.17). Catalysed by acetylornithine/N-succinyldiaminopimelate aminotransferase: aruC (VSAL_I2733).
(7) N-Succinyl-LL-2,6-diaminoheptanedioate => LL-2,6-Diaminoheptanedioate. N-Succinyl-LL-2,6-diaminoheptanedioate + H2O <=> Succinate + LL-2,6-Diaminoheptanedioate (R02734, EC 3.5.1.18). Catalysed by succinyl-diaminopimelate desuccinylase: dapE (VSAL_I2375).
(8) LL-2,6-Diaminoheptanedioate <=> meso-2,6-Diaminoheptanedioate (R02735, EC 5.1.1.7). Catalysed by diaminopimelate epimerase: dapF (VSAL_I0126).
(9) meso-2,6-Diaminoheptanedioate => L-Lysine. meso-2,6-Diaminoheptanedioate <=> L-Lysine + CO2 (R00451, EC 4.1.1.20). Catalysed by diaminopimelate decarboxylase: lysA (VSAL_I0125).

Further reactions:
- 2-Oxoadipate <=> L-2-Aminoadipate. L-2-Aminoadipate + 2-Oxoglutarate <=> 2-Oxoadipate + L-Glutamate (R01939, EC 2.6.1.39). Catalysed by 2-aminoadipate transaminase: VSAL_II0078.
- meso-2,6-Diaminoheptanedioate => UDP-N-acetylmuramoyl-L-alanyl-gamma-D-glutamyl-meso-2,6-diaminopimelate. ATP + UDP-N-acetylmuramoyl-L-alanyl-D-glutamate + meso-2,6-Diaminoheptanedioate <=> ADP + Orthophosphate + UDP-N-acetylmuramoyl-L-alanyl-gamma-D-glutamyl-meso-2,6-diaminopimelate (R02788, EC 6.3.2.13). Catalysed by UDP-N-acetylmuramoyl-L-alanyl-D-glutamate--2,6-diaminopimelate ligase: murE (VSAL_I2649).
- UDP-N-acetylmuramoyl-L-alanyl-gamma-D-glutamyl-meso-2,6-diaminopimelate => UDP-N-acetylmuramoyl-L-alanyl-D-glutamyl-6-carboxy-L-lysyl-D-alanyl-D-alanine. ATP + UDP-N-acetylmuramoyl-L-alanyl-gamma-D-glutamyl-meso-2,6-diaminopimelate + D-Alanyl-D-alanine <=> ADP + Orthophosphate + UDP-N-acetylmuramoyl-L-alanyl-D-glutamyl-6-carboxy-L-lysyl-D-alanyl-D-alanine (R04617, EC 6.3.2.10). Catalysed by UDP-N-acetylmuramoyl-tripeptide--D-alanyl-D-alanine ligase: murF (VSAL_I2648).
- L-Homoserine <=> L-Aspartate 4-semialdehyde. L-Homoserine + NAD+ <=> L-Aspartate 4-semialdehyde + NADH + H+ (R01773, EC 1.1.1.3). Catalysed by bifunctional aspartokinase / homoserine dehydrogenase 1: thrA; bifunctional aspartokinase / homoserine dehydrogenase 2: metL.
- L-Homoserine <=> L-Aspartate 4-semialdehyde. L-Homoserine + NADP+ <=> L-Aspartate 4-semialdehyde + NADPH + H+ (R01775, EC 1.1.1.3). Catalysed by bifunctional aspartokinase / homoserine dehydrogenase 1: thrA; bifunctional aspartokinase / homoserine dehydrogenase 2: metL.

Modules complete in this genome:
- Lysine biosynthesis, succinyl-DAP pathway, aspartate => lysine (M00016)
